Lipid metabolism > sphingolipid metabolism > sphingolipid homeostasis > ceramidase activities > alkaline ceramidase (ACER)
Lotus japonicus, MapMan bin assignment (MapMan store resource 543)

Identifier: 5.4.6.1.2
Parent bin: Lipid metabolism > sphingolipid metabolism > sphingolipid homeostasis > ceramidase activities

Genes assigned to this bin (2):
- lotjagi6g1v0287500
- lotjagi4g1v0009000
